Inorganic Ion Transport and Metabolism in Pseudomonas yangmingensis DSM 24213
Subsystem of EMBL GEMs Pseudomonas yangmingensis DSM 24213, a genome-scale metabolic model of Pseudomonas yangmingensis DSM 24213. It holds 28 reactions and 26 genes.
The model file names no subsystems; reactions are grouped by the subsystem or pathway that their identifiers have in BiGG, VMH, KEGG or MetaCyc, so a group may be only a fragment of its pathway.

1. Arsenate reductase (ASR), EC 1.20.4.1
   Arsenate + 2 Reduced glutathione → Arsenite + Oxidized glutathione + H2O  (cytosol)
   Genes: WP_093471667.1

2. Calcium / sodium antiporter (1:1) (CAt6pp)
   Calcium [cytosol] + Sodium [periplasm] ⇌ Sodium [cytosol] + Calcium [periplasm]
   Genes: WP_093473152.1

3. Chloride transport out via proton antiport (2:1) (periplasm) (CLt3_2pp)
   H+ [cytosol] + 2 Chloride [periplasm] → 2 Chloride [cytosol] + H+ [periplasm]
   Genes: WP_093476650.1

4. Cobalt (Co+2) transport out via proton antiport (periplasm) (COBALT2t3pp)
   Co2+ [cytosol] + H+ [periplasm] → H+ [cytosol] + Co2+ [periplasm]
   Genes: WP_093473479.1

5. Copper (Cu+2) ABC transporter (periplasm) (CU2abcpp), EC 3.6.3.4
   ATP [cytosol] + Cu2+ [cytosol] + H2O [cytosol] → ADP [cytosol] + H+ [cytosol] + Phosphate [cytosol] + Cu2+ [periplasm]
   Genes: WP_093477283.1

6. FMNH2-dependent monooxygenase (methanesulfonate) (FDMO2), EC 1.14.14.5
   Reduced FMN + Methanesulfonate + O2 → Formaldehyde + FMN + H+ + H2O + Sulfite  (cytosol)

7. Magnesium (Mg+2) ABC transporter (ubtake, periplasm) (MG2uabcpp), EC 3.6.3.2
   ATP [cytosol] + H2O [cytosol] + Magnesium [periplasm] → ADP [cytosol] + H+ [cytosol] + Magnesium [cytosol] + Phosphate [cytosol]
   Genes: WP_093474311.1

8. Manganese (Mn+2) transport out via proton antiport (periplasm) (MN2t3pp)
   Mn2+ [cytosol] + H+ [periplasm] → H+ [cytosol] + Mn2+ [periplasm]
   Genes: WP_093473479.1

9. Molybdate transport via ABC system (periplasm) (MOBDabcpp), EC 3.6.3.29
   ATP [cytosol] + H2O [cytosol] + Molybdate [periplasm] → ADP [cytosol] + H+ [cytosol] + Molybdate [cytosol] + Phosphate [cytosol]
   Genes: (WP_093477759.1 and WP_093477762.1 and WP_093477785.1) or (WP_093477759.1 and WP_093477762.1 and WP_093477765.1 and WP_093477785.1)

10. Sodium proton antiporter (H:NA is 1.5) (periplasm) (NAt3_1p5pp)
   2 Sodium [cytosol] + 3 H+ [periplasm] → 3 H+ [cytosol] + 2 Sodium [periplasm]
   Genes: WP_093475343.1

11. Sodium transport out via proton antiport (cytoplasm to periplasm) (NAt3pp)
   Sodium [cytosol] + H+ [periplasm] → H+ [cytosol] + Sodium [periplasm]
   Genes: WP_093473855.1 or WP_093477278.1

12. Ammonia reversible transport (periplasm) (NH4tpp)
   Ammonium [periplasm] ⇌ Ammonium [cytosol]
   Genes: none (spontaneous)

13. Nickle (Ni+2) transport out via proton antiport (periplasm) (NI2t3pp)
   Nickel [cytosol] + H+ [periplasm] → H+ [cytosol] + Nickel [periplasm]
   Genes: WP_093473479.1

14. Phosphate transport via ABC system (uptake, periplasm) (PIuabcpp), EC 3.6.3.27
   ATP [cytosol] + H2O [cytosol] + Phosphate [periplasm] → ADP [cytosol] + H+ [cytosol] + 2 Phosphate [cytosol]
   Genes: WP_093474481.1 and WP_093474484.1 and WP_093474487.1 and WP_093474722.1

15. Salmochelin S4 Fe III transport via ABC system periplasm (SALCHS4FEabcpp)
   ATP [cytosol] + H2O [cytosol] + Salmochelin-S4-Fe-III [periplasm] → ADP [cytosol] + H+ [cytosol] + Phosphate [cytosol] + Salmochelin-S4-Fe-III [cytosol]

16. Salmochelin S4 Fe III reduction Fe III unloading (SALCHS4FER3)
   Reduced riboflavin + 2 Salmochelin-S4-Fe-III → 2 Fe2+ + 2 H+ + Riboflavin + 2 Salmochelin-S4  (cytosol)

17. Iron (Fe+2) transport out via proton antiport (periplasm) (FE2t3pp)
   Fe2+ [cytosol] + H+ [periplasm] → H+ [cytosol] + Fe2+ [periplasm]
   Genes: WP_093473479.1

18. Iron (II) transport via ABC system (periplasm) (FE2abcpp)
   ATP [cytosol] + H2O [cytosol] + Fe2+ [periplasm] → ADP [cytosol] + Fe2+ [cytosol] + H+ [cytosol] + Phosphate [cytosol]
   Genes: WP_093473210.1

19. Salmochelin S4 transport secretion periplasm (SALCHS4tex)
   H+ [periplasm] + Salmochelin-S4 [periplasm] → H+ [cytosol] + Salmochelin-S4 [extracellular space]

20. Sulfate transport in via proton symport (periplasm to cytoplasm) (SO4t2pp)
   H+ [periplasm] + Sulfate [periplasm] → H+ [cytosol] + Sulfate [cytosol]
   Genes: WP_093472268.1

21. Sulfate transport via ABC system (periplasm) (SULabcpp), EC 3.6.3.25
   ATP [cytosol] + H2O [cytosol] + Sulfate [periplasm] → ADP [cytosol] + H+ [cytosol] + Phosphate [cytosol] + Sulfate [cytosol]
   Genes: (WP_093477759.1 and WP_093477762.1 and WP_093477785.1) or (WP_093477759.1 and WP_093477762.1 and WP_093477765.1 and WP_093477785.1)

22. Thiosulfate transport via ABC system (periplasm) (TSULabcpp), EC 3.6.3.25
   ATP [cytosol] + H2O [cytosol] + Thiosulfate [periplasm] → ADP [cytosol] + H+ [cytosol] + Phosphate [cytosol] + Thiosulfate [cytosol]
   Genes: (WP_093477759.1 and WP_093477762.1 and WP_093477785.1) or (WP_093477759.1 and WP_093477762.1 and WP_093477765.1 and WP_093477785.1)

23. Potassium transport in via proton symport (periplasm) (Kt2pp)
   H+ [periplasm] + Potassium [periplasm] → H+ [cytosol] + Potassium [cytosol]
   Genes: WP_093474672.1 or (WP_093474669.1 and WP_093474672.1)

24. Potassium transport out via proton antiport (periplasm) (Kt3pp)
   Potassium [cytosol] + H+ [periplasm] → H+ [cytosol] + Potassium [periplasm]
   Genes: WP_093473855.1 or WP_093477528.1

25. Nitrite transport in via proton symport, reversible (periplasm) (NO2t2rpp)
   H+ [periplasm] + Nitrite [periplasm] ⇌ H+ [cytosol] + Nitrite [cytosol]
   Genes: WP_093473535.1

26. Nitrate transport in via nitrite antiport (periplasm) (NO3t7pp)
   Nitrite [cytosol] + Nitrate [periplasm] → Nitrate [cytosol] + Nitrite [periplasm]
   Genes: WP_093473535.1

27. Zinc (Zn+2) transport out via proton antiport (periplasm) (ZN2t3pp)
   Zinc [cytosol] + H+ [periplasm] → H+ [cytosol] + Zinc [periplasm]
   Genes: WP_093473479.1

28. Zinc (Zn+2) transport via ABC system (periplasm) (ZNabcpp), EC 3.6.3.5
   ATP [cytosol] + H2O [cytosol] + Zinc [periplasm] → ADP [cytosol] + H+ [cytosol] + Phosphate [cytosol] + Zinc [cytosol]
   Genes: WP_093476381.1 and WP_093476383.1 and WP_093476385.1